Organism: Thalassotalea euphylliae. Proteins placed by automatic annotation (unreviewed entries).

Sub-pathway: protoheme from protoporphyrin-IX
Step 1 of 1: protoporphyrin ferrochelatase (EC 4.98.1.1); coproporphyrin ferrochelatase (EC 4.99.1.9). Genes: hemH (DXX94_14270, A0A3E0U6M0)
  heme b + 2 H(+) = protoporphyrin IX + Fe(2+) [RHEA:22584]
  Fe-coproporphyrin III + 2 H(+) = coproporphyrin III + Fe(2+) [RHEA:49572]

Not placed at a step:
Other members. Genes: DXX94_11890 (A0A3E0U354)

Pathway: protoheme biosynthesis (porphyrin-containing compound metabolism) in Thalassotalea euphylliae.
